Pathway: Tryptophan metabolism - Tympanuchus pallidicinctus (lesser prairie-chicken)
KEGG pathway tpai00380
Organism: Tympanuchus pallidicinctus (lesser prairie-chicken) (Eukaryotes > Animals > Birds > Galliformes)
Genes are placed on KEGG's reference pathway by orthology. The organism may not use every step.
Class: Metabolism > Amino acid metabolism

Tryptophan metabolism, tryptophan => kynurenine => 2-aminomuconate (module M00038, complete in this genome):
1. L-Tryptophan => L-Formylkynurenine. L-Tryptophan + Oxygen <=> L-Formylkynurenine (R00678, EC 1.13.11.11, 1.13.11.52). Catalysed by tryptophan 2,3-dioxygenase: TDO2 (128084379); indoleamine 2,3-dioxygenase: 128089983.
2. L-Formylkynurenine => L-Kynurenine. L-Formylkynurenine + H2O <=> Formate + L-Kynurenine (R01959, EC 3.5.1.9). Catalysed by arylformamidase: AFMID (128082924).
3. L-Kynurenine => 3-Hydroxy-L-kynurenine. L-Kynurenine + Oxygen + NADPH + H+ <=> 3-Hydroxy-L-kynurenine + NADP+ + H2O (R01960, EC 1.14.13.9). Catalysed by kynurenine 3-monooxygenase: KMO (128076639).
4. 3-Hydroxy-L-kynurenine => 3-Hydroxyanthranilate. 3-Hydroxy-L-kynurenine + H2O <=> 3-Hydroxyanthranilate + L-Alanine (R02668, EC 3.7.1.3). Catalysed by kynureninase: KYNU (128077238).
5. 3-Hydroxyanthranilate => 2-Amino-3-carboxymuconate semialdehyde. 3-Hydroxyanthranilate + Oxygen <=> 2-Amino-3-carboxymuconate semialdehyde (R02665, EC 1.13.11.6). Catalysed by 3-hydroxyanthranilate 3,4-dioxygenase: HAAO (128079255).
6. 2-Amino-3-carboxymuconate semialdehyde => 2-Aminomuconate semialdehyde. 2-Amino-3-carboxymuconate semialdehyde <=> 2-Aminomuconate semialdehyde + CO2 (R04323, EC 4.1.1.45). Catalysed by aminocarboxymuconate-semialdehyde decarboxylase: ACMSD (128076755).
7. 2-Aminomuconate semialdehyde => 2-Aminomuconate. 2-Aminomuconate semialdehyde + NAD+ + H2O <=> 2-Aminomuconate + H+ + NADH (R03889, EC 1.2.1.32). Catalysed by aminomuconate-semialdehyde dehydrogenase: ALDH8A1 (128079492).

Melatonin biosynthesis, animals, tryptophan => serotonin => melatonin (module M00037, complete in this genome):
1. L-Tryptophan => 5-Hydroxy-L-tryptophan. Tetrahydrobiopterin + L-Tryptophan + Oxygen <=> 5-Hydroxy-L-tryptophan + Dihydrobiopterin + H2O (R01814, EC 1.14.16.4). Catalysed by tryptophan 5-monooxygenase: TPH2 (128073769), TPH1 (128087405).
2. 5-Hydroxy-L-tryptophan => Serotonin. 5-Hydroxy-L-tryptophan <=> Serotonin + CO2 (R02701, EC 4.1.1.28). Catalysed by aromatic-L-amino-acid/L-tryptophan decarboxylase: DDC (128090839).
3. Serotonin => N-Acetylserotonin. Acetyl-CoA + Serotonin <=> CoA + N-Acetylserotonin (R02911, EC 2.3.1.87). Catalysed by arylalkylamine N-acetyltransferase: AANAT (128083092).
4. N-Acetylserotonin => Melatonin. S-Adenosyl-L-methionine + N-Acetylserotonin <=> S-Adenosyl-L-homocysteine + Melatonin (R03130, EC 2.1.1.4). Catalysed by acetylserotonin O-methyltransferase: ASMT (128071719).

Further reactions:
- L-Tryptophan => Tryptamine. L-Tryptophan <=> Tryptamine + CO2 (R00685, EC 4.1.1.105, 4.1.1.28). Catalysed by aromatic-L-amino-acid/L-tryptophan decarboxylase: DDC.
- 3-Hydroxyanthranilate => Cinnavalininate. 2 3-Hydroxyanthranilate + 4 Oxygen <=> Cinnavalininate + 2 Superoxide + 2 Hydrogen peroxide + 2 H+ (R02670, EC 1.11.1.6). Catalysed by catalase: CAT (128086530).
- Indole-3-acetaldehyde => Indole-3-acetate. Indole-3-acetaldehyde + NAD+ + H2O <=> Indole-3-acetate + NADH + H+ (R02678, EC 1.2.1.3). Catalysed by aldehyde dehydrogenase (NAD+): ALDH3A2 (128083716), ALDH2 (128084723); aldehyde dehydrogenase family 9 member A1: ALDH9A1 (128072499); aldehyde dehydrogenase family 7 member A1: ALDH7A1 (128089315).
- L-Tryptophan => Indolepyruvate. L-Tryptophan + H2O + Oxygen <=> Indolepyruvate + Ammonia + Hydrogen peroxide (R00677, EC 1.4.3.2). Catalysed by L-amino-acid oxidase: IL4I1 (128075039).
- L-Formylkynurenine => Formylanthranilate. L-Formylkynurenine + H2O <=> Formylanthranilate + L-Alanine (R03936, EC 3.7.1.3). Catalysed by kynureninase: KYNU.
- Formylanthranilate => Anthranilate. Formylanthranilate + H2O <=> Formate + Anthranilate (R00988, EC 3.5.1.9). Catalysed by arylformamidase: AFMID.
- L-Kynurenine => Anthranilate. L-Kynurenine + H2O <=> Anthranilate + L-Alanine (R00987, EC 3.7.1.3). Catalysed by kynureninase: KYNU.
- L-Kynurenine => 4-(2-Aminophenyl)-2,4-dioxobutanoate. L-Kynurenine + 2-Oxoglutarate <=> 4-(2-Aminophenyl)-2,4-dioxobutanoate + L-Glutamate (R01956, EC 2.6.1.7). Catalysed by kynurenine---oxoglutarate transaminase / cysteine-S-conjugate beta-lyase / glutamine---phenylpyruvate transaminase: KYAT3 (128072624), KYAT1 (128074073); kynurenine/2-aminoadipate aminotransferase: AADAT (128084259).
- 3-Hydroxy-L-kynurenine => 4-(2-Amino-3-hydroxyphenyl)-2,4-dioxobutanoate. 3-Hydroxy-L-kynurenine + 2-Oxoglutarate <=> 4-(2-Amino-3-hydroxyphenyl)-2,4-dioxobutanoate + L-Glutamate (R04171, EC 2.6.1.7). Catalysed by kynurenine---oxoglutarate transaminase / cysteine-S-conjugate beta-lyase / glutamine---phenylpyruvate transaminase: KYAT3, KYAT1; kynurenine/2-aminoadipate aminotransferase: AADAT.
- 3-Hydroxykynurenamine => 4,8-Dihydroxyquinoline. 3-Hydroxykynurenamine + Oxygen <=> 4,8-Dihydroxyquinoline + Ammonia + Hydrogen peroxide (R04907, EC 1.4.3.4). Catalysed by monoamine oxidase: 128076480, 128076573.
- 2-Oxoadipate => Glutaryl-CoA. 2-Oxoadipate + CoA + NAD+ <=> Glutaryl-CoA + CO2 + NADH + H+ (R01933, EC 1.2.1.-). Catalysed by dihydrolipoyl dehydrogenase: DLD (128079680); 2-oxoglutarate dehydrogenase E2 component (dihydrolipoamide succinyltransferase): DLST (128086965); 2-oxoadipate dehydrogenase E1 component: DHTKD1 (128079725).
- Crotonoyl-CoA => (S)-3-Hydroxybutanoyl-CoA. (S)-3-Hydroxybutanoyl-CoA <=> Crotonoyl-CoA + H2O (R03026, EC 4.2.1.17). Catalysed by enoyl-CoA hydratase: ECHS1 (128077492); enoyl-CoA hydratase / 3-hydroxyacyl-CoA dehydrogenase / 3,2-trans-enoyl-CoA isomerase: EHHADH (128082767); enoyl-CoA hydratase / long-chain 3-hydroxyacyl-CoA dehydrogenase: HADHA (128084877).
- (S)-3-Hydroxybutanoyl-CoA => Acetoacetyl-CoA. (S)-3-Hydroxybutanoyl-CoA + NAD+ <=> Acetoacetyl-CoA + NADH + H+ (R01975, EC 1.1.1.35). Catalysed by 3-hydroxyacyl-CoA dehydrogenase: HADH (128079994); enoyl-CoA hydratase / 3-hydroxyacyl-CoA dehydrogenase / 3,2-trans-enoyl-CoA isomerase: EHHADH.
- Acetoacetyl-CoA => Acetyl-CoA. 2 Acetyl-CoA <=> CoA + Acetoacetyl-CoA (R00238, EC 2.3.1.9). Catalysed by acetyl-CoA C-acetyltransferase: ACAT1 (128074792), ACAT2 (128076590).
- 5-Hydroxy-L-tryptophan => 5-Hydroxy-N-formylkynurenine. 5-Hydroxy-L-tryptophan + Oxygen <=> 5-Hydroxy-N-formylkynurenine (R02702, EC 1.13.11.52). Catalysed by indoleamine 2,3-dioxygenase: 128089983.
- 5-Hydroxy-N-formylkynurenine => 5-Hydroxykynurenine. 5-Hydroxy-N-formylkynurenine + H2O <=> 5-Hydroxykynurenine + Formate (R04911, EC 3.5.1.9). Catalysed by arylformamidase: AFMID.
- 5-Hydroxykynurenine => 5-Hydroxykynurenamine. 5-Hydroxykynurenamine + CO2 <=> 5-Hydroxykynurenine (R04909, EC 4.1.1.28). Catalysed by aromatic-L-amino-acid/L-tryptophan decarboxylase: DDC.
- 5-Hydroxykynurenamine => 4,6-Dihydroxyquinoline. 5-Hydroxykynurenamine + H2O + Oxygen <=> 4,6-Dihydroxyquinoline + Ammonia + Hydrogen peroxide + H2O (R04908, EC 1.4.3.4). Catalysed by monoamine oxidase: 128076480, 128076573.
- Serotonin => 5-Hydroxyindoleacetaldehyde. Serotonin + H2O + Oxygen <=> 5-Hydroxyindoleacetaldehyde + Ammonia + Hydrogen peroxide (R02908, EC 1.4.3.4). Catalysed by monoamine oxidase: 128076480, 128076573.
- 5-Hydroxyindoleacetaldehyde => 5-Hydroxyindoleacetate. 5-Hydroxyindoleacetaldehyde + NAD+ + H2O <=> 5-Hydroxyindoleacetate + H+ + NADH (R04903, EC 1.2.1.3). Catalysed by aldehyde dehydrogenase (NAD+): ALDH3A2, ALDH2; aldehyde dehydrogenase family 9 member A1: ALDH9A1; aldehyde dehydrogenase family 7 member A1: ALDH7A1.
- 5-Hydroxyindoleacetate => 5-Methoxyindoleacetate. S-Adenosyl-L-methionine + 5-Hydroxyindoleacetate <=> S-Adenosyl-L-homocysteine + 5-Methoxyindoleacetate (R04905, EC 2.1.1.4). Catalysed by acetylserotonin O-methyltransferase: ASMT.
- 5-Hydroxyindoleacetaldehyde => 5-Hydroxyindoleacetate. 5-Hydroxyindoleacetaldehyde + Oxygen + H2O <=> 5-Hydroxyindoleacetate + Hydrogen peroxide (R04904, EC 1.2.3.1). Catalysed by aldehyde oxidase: 128077316, AOX1 (128077325).
- Serotonin => Formyl-5-hydroxykynurenamine. Serotonin + Oxygen <=> Formyl-5-hydroxykynurenamine (R02909, EC 1.13.11.52). Catalysed by indoleamine 2,3-dioxygenase: 128089983.
- Melatonin => Formyl-N-acetyl-5-methoxykynurenamine. Melatonin + Oxygen <=> Formyl-N-acetyl-5-methoxykynurenamine (R03628, EC 1.13.11.52). Catalysed by indoleamine 2,3-dioxygenase: 128089983.
- Melatonin => 6-Hydroxymelatonin. Melatonin + [Reduced NADPH---hemoprotein reductase] + Oxygen <=> 6-Hydroxymelatonin + [Oxidized NADPH---hemoprotein reductase] + H2O (R03629, EC 1.14.14.1). Catalysed by cytochrome P450 family 1 subfamily B1: 128075828.
- Tryptamine => Indole-3-acetaldehyde. Tryptamine + H2O + Oxygen <=> Indole-3-acetaldehyde + Ammonia + Hydrogen peroxide (R02173, EC 1.4.3.22, 1.4.3.4). Catalysed by monoamine oxidase: 128076480, 128076573; diamine oxidase: AOC1 (128086210).

Modules complete in this genome:
- Melatonin biosynthesis, animals, tryptophan => serotonin => melatonin (M00037)
- Tryptophan metabolism, tryptophan => kynurenine => 2-aminomuconate (M00038)
